# Biosynthesis of various plant secondary metabolites - Halanaeroarchaeum sp. HSR-CO
KEGG pathway hahs00999
Organism: Halanaeroarchaeum sp. HSR-CO (Prokaryotes > Archaea > Methanobacteriota > Halanaeroarchaeum)
Projected from a reference pathway through KEGG orthologs, so not all of it need apply to this organism.
Class: Metabolism > Biosynthesis of other secondary metabolites

## Reactions
L-Methionine => S-Adenosyl-L-methionine. Orthophosphate + Diphosphate + S-Adenosyl-L-methionine <=> ATP + L-Methionine + H2O (R00177, EC 2.5.1.6). Catalysed by S-adenosylmethionine synthetase: metK (HSRCO_2118).
3-Dehydroshikimate => 3,5-Dehydroshikimate. 3-Dehydroshikimate + NADP+ <=> 3,5-Dehydroshikimate + NADPH + H+ (R12885, EC 1.1.1.25). Catalysed by shikimate dehydrogenase: aroE (HSRCO_1026).
